Target: Calca
Organism: Mus musculus (translated from human by orthology)
Evidence: text mining, prediction, high-throughput screens or automatic expansion of pathway diagrams; not curated as such by hand
Identifier: Q99JA0
Protein name: Calcitonin gene-related peptide 1

Text-mined or predicted regulation:
1. Cebpb (CCAAT/enhancer-binding protein beta) induces transcription of Calca [ExTRI; PMID 18650268, 19261615, 22905241]
2. Sp1 induces transcription of Calca [ExTRI; PMID 18353772, 7721877]
3. Ar (Androgen receptor) represses transcription of Calca [GEREDB; PMID 19692580]
4. Atf3 (Cyclic AMP-dependent transcription factor ATF-3) induces transcription of Calca [ExTRI; PMID 22905241]
5. Ctbp2 (C-terminal-binding protein 2) induces transcription of Calca [ExTRI; PMID 19798104]
6. Ddit3 (DDIT3 upstream open reading frame protein) induces transcription of Calca [ExTRI; PMID 22905241]
7. Ddit3 (DNA damage-inducible transcript 3 protein) induces transcription of Calca [ExTRI; PMID 22905241]
8. Esr1 (Estrogen receptor) induces transcription of Calca [ExTRI; PMID 8751579]
9. Grhl3 (Grainyhead-like protein 3 homolog) induces transcription of Calca [ExTRI; PMID 18676825]
10. Gtf2ird1 (General transcription factor II-I repeat domain-containing protein 1) induces transcription of Calca [ExTRI; PMID 7690720]
11. Kcnip3 induces transcription of Calca [ExTRI; PMID 16840549]
12. Klf3 (Krueppel-like factor 3) induces transcription of Calca [ExTRI; PMID 19798104]
13. Klf8 (Krueppel-like factor 8) induces transcription of Calca [ExTRI; PMID 18353772]
14. Mecom induces transcription of Calca [ExTRI; PMID 11587364]
15. Myc (Myc proto-oncogene protein) induces transcription of Calca [GEREDB; PMID 7956923]
16. Ncoa3 induces transcription of Calca [ExTRI; PMID 17360478]
17. Nfe2l2 (Nuclear factor erythroid 2-related factor 2) induces transcription of Calca [ExTRI; PMID 21596795]
18. Nkx2-1 (Homeobox protein Nkx-2.1) induces transcription of Calca [ExTRI, GEREDB; PMID 17412341]
19. Rara (Retinoic acid receptor alpha) induces transcription of Calca [ExTRI; PMID 8413210]
20. Runx1 induces transcription of Calca [ExTRI; PMID 21906677]
21. Stat5a (Signal transducer and activator of transcription 5A) induces transcription of Calca [ExTRI; PMID 23729680]
22. Usf1 (Upstream stimulatory factor 1) induces transcription of Calca [ExTRI, GEREDB, RegNetwork, TRED, DoRothEA confidence D; PMID 18167349]
23. Usf2 (Upstream stimulatory factor 2) induces transcription of Calca [ExTRI, GEREDB, RegNetwork, TRED, DoRothEA confidence D; PMID 18167349]
24. Wt1 induces transcription of Calca [ExTRI; PMID 9365158]
25. Zbtb38 induces transcription of Calca [ExTRI; PMID 16115196]
26. Zfp217 induces transcription of Calca [ExTRI; PMID 16940172]
27. Transcription factors without a cited paper, each regulates transcription of Calca: Atf1 [RegNetwork, TRED, DoRothEA confidence D]; Cebpa, Ctcf, Gata3, Stat1 [PAZAR, DoRothEA confidence D]; Max, Tfap2c [ENCODE-distal]; Prdm14 [HOCOMOCO, PAZAR, DoRothEA confidence C]